Phosphatidylglycerol biosynthesis in Advenella kashmirensis W13003

Class: Phospholipid metabolism. Proteins placed by automatic annotation (unreviewed entries).

Sub-pathway: phosphatidylglycerol from CDP-diacylglycerol
Step 2 of 2: phosphatidylglycerophosphatase (EC 3.1.3.27). Genes: W822_00940 (V8QVY1)
  a 1,2-diacyl-sn-glycero-3-phospho-(1'-sn-glycero-3'-phosphate) + H2O = a 1,2-diacyl-sn-glycero-3-phospho-(1'-sn-glycerol) + phosphate [RHEA:33751]
